L-alanine degradation via dehydrogenase pathway in Candidatus Nanopelagicus hibericus

Class: Amino-acid degradation. Proteins placed by automatic annotation (unreviewed entries).

Sub-pathway: NH(3) and pyruvate from L-alanine
Step 1 of 1: alanine dehydrogenase (EC 1.4.1.1). Genes: B1s21160_02280 (A0A249K8Q8)
  L-alanine + NAD(+) + H2O = pyruvate + NH4(+) + NADH + H(+) [RHEA:18405]
